Organism: Rattus norvegicus (translated from human by orthology)
Modification: dephosphorylation

Substrates and sites (the sources may list a subunit or partner of the modifying enzyme):
Mapk1: Tyr185 [SIGNOR; PMID 10702794, 16226275]
Mapk14: Tyr182 [SIGNOR; PMID 10206983]

Enzyme: Ptpn7
Protein name: Tyrosine-protein phosphatase non-receptor type 7